Cysteine and methionine metabolism - Thermodesulfobium narugense
KEGG pathway tnr00270
Organism: Thermodesulfobium narugense (Prokaryotes > Bacteria > Thermodesulfobiota > Thermodesulfobium)
The steps and any description are KEGG's general ones. This genome's genes are matched to them by orthology.
Only part of this genome's gene assignments is listed here.
Class: Metabolism > Amino acid metabolism

Cysteine biosynthesis, serine => cysteine (module M00021, complete in this genome):
Step 1: L-Serine <=> O-Acetyl-L-serine. L-Serine + Acetyl-CoA <=> O-Acetyl-L-serine + CoA (R00586, EC 2.3.1.30). Catalysed by serine O-acetyltransferase: Thena_0735.
Step 2: O-Acetyl-L-serine + Hydrogen sulfide => L-Cysteine. O-Acetyl-L-serine + Hydrogen sulfide <=> L-Cysteine + Acetate (R00897, EC 2.5.1.47). Catalysed by cysteine synthase: Thena_1420.

Methionine biosynthesis, aspartate => homoserine => methionine (module M00017, partly present):
Step 1: L-Aspartate => 4-Phospho-L-aspartate. ATP + L-Aspartate <=> ADP + 4-Phospho-L-aspartate (R00480, EC 2.7.2.4). Catalysed by aspartate kinase: Thena_0229.
Step 2: 4-Phospho-L-aspartate => L-Aspartate 4-semialdehyde. L-Aspartate 4-semialdehyde + Orthophosphate + NADP+ <=> 4-Phospho-L-aspartate + NADPH + H+ (R02291, EC 1.2.1.11). Catalysed by aspartate-semialdehyde dehydrogenase: Thena_0646.
Step 3: L-Aspartate 4-semialdehyde <=> L-Homoserine. L-Homoserine + NAD+ <=> L-Aspartate 4-semialdehyde + NADH + H+ (R01773, EC 1.1.1.3). Catalysed by homoserine dehydrogenase: Thena_0999. Alternatively: L-Homoserine + NADP+ <=> L-Aspartate 4-semialdehyde + NADPH + H+ (R01775, EC 1.1.1.3). Catalysed by homoserine dehydrogenase: Thena_0999.
Step 4: L-Homoserine <=> O-Succinyl-L-homoserine. Reaction R01777.
Step 5: O-Succinyl-L-homoserine => L-Cystathionine. Reaction R03260.
Step 6: From the product of step 3: L-Homoserine => O-Phospho-L-homoserine. ATP + L-Homoserine <=> ADP + O-Phospho-L-homoserine (R01771, EC 2.7.1.39). Catalysed by homoserine kinase: Thena_0228.
Step 7: O-Phospho-L-homoserine => L-Cystathionine. Reaction R13363.
Step 8: L-Cystathionine => L-Homocysteine. Reaction R01286.
Step 9: L-Homocysteine => L-Methionine. 5-Methyltetrahydropteroyltri-L-glutamate + L-Homocysteine <=> Tetrahydropteroyltri-L-glutamate + L-Methionine (R04405, EC 2.1.1.14). Catalysed by 5-methyltetrahydropteroyltriglutamate--homocysteine methyltransferase: Thena_1374.

Methionine degradation (module M00035, partly present):
Step 1: L-Methionine => S-Adenosyl-L-methionine. Orthophosphate + Diphosphate + S-Adenosyl-L-methionine <=> ATP + L-Methionine + H2O (R00177, EC 2.5.1.6). Catalysed by S-adenosylmethionine synthetase: Thena_1798.
Step 2: S-Adenosyl-L-methionine => S-Adenosyl-L-homocysteine. Reaction R04858.
Step 3: S-Adenosyl-L-homocysteine => L-Homocysteine. S-Adenosyl-L-homocysteine + H2O <=> Adenosine + L-Homocysteine (R00192, EC 3.13.2.1). Catalysed by adenosylhomocysteinase: Thena_0808.
Step 4: L-Serine + L-Homocysteine => L-Cystathionine. Reaction R01290.

Further reactions:
- S-Adenosyl-L-methionine => S-Adenosylmethioninamine. S-Adenosyl-L-methionine + H+ <=> S-Adenosylmethioninamine + CO2 (R00178, EC 4.1.1.50). Catalysed by S-adenosylmethionine decarboxylase: Thena_0539.
- S-Adenosylmethioninamine => 5'-Methylthioadenosine. S-Adenosylmethioninamine + Putrescine <=> 5'-Methylthioadenosine + Spermidine (R01920, EC 2.5.1.16). Catalysed by spermidine synthase: Thena_0739, Thena_1255.
- 5'-Methylthioadenosine => S-Methyl-5-thio-D-ribose 1-phosphate. 5'-Methylthioadenosine + Orthophosphate <=> Adenine + S-Methyl-5-thio-D-ribose 1-phosphate (R01402, EC 2.4.2.28). Catalysed by purine-nucleoside/S-methyl-5'-thioadenosine phosphorylase / adenosine deaminase: Thena_0998.
- S-Methyl-5-thio-D-ribose 1-phosphate <=> S-Methyl-5-thio-D-ribulose 1-phosphate (R04420, EC 5.3.1.23). Catalysed by methylthioribose-1-phosphate isomerase: Thena_0806.
- 2-Hydroxy-3-keto-5-methylthiopentenyl-1-phosphate => 1,2-Dihydroxy-5-(methylthio)pent-1-en-3-one. 2-Hydroxy-3-keto-5-methylthiopentenyl-1-phosphate + H2O <=> 1,2-Dihydroxy-5-(methylthio)pent-1-en-3-one + Orthophosphate (R07394, EC 3.1.3.87). Catalysed by 2-hydroxy-3-keto-5-methylthiopentenyl-1-phosphate phosphatase: Thena_0158.
- 5'-Methylthioadenosine => 5'-S-Methyl-5'-thioinosine. 5'-Methylthioadenosine + H2O <=> 5'-S-Methyl-5'-thioinosine + Ammonia (R09660, EC 3.5.4.31). Catalysed by 5-methylthioadenosine/S-adenosylhomocysteine deaminase: Thena_0303.
- L-Aspartate 4-semialdehyde => L-Homocysteine. Hydrogen sulfide + L-Aspartate 4-semialdehyde + 2 Reduced ferredoxin + 2 H+ <=> L-Homocysteine + H2O + 2 Oxidized ferredoxin (R12505, EC 2.8.1.16). Catalysed by L-aspartate semialdehyde sulfurtransferase: Thena_0230; L-aspartate semialdehyde sulfurtransferase ferredoxin: Thena_0231.
- S-Inosyl-L-homocysteine => S-Adenosyl-L-homocysteine. S-Adenosyl-L-homocysteine + H2O <=> S-Inosyl-L-homocysteine + Ammonia (R00193, EC 3.5.4.28). Catalysed by 5-methylthioadenosine/S-adenosylhomocysteine deaminase: Thena_0303.
- 2-Oxobutanoate <=> (S)-2-Aminobutanoate. (S)-2-Aminobutanoate + 2-Oxoglutarate <=> 2-Oxobutanoate + L-Glutamate (R10991, EC 2.6.1.42). Catalysed by branched-chain amino acid aminotransferase: Thena_1020.
- 3-Sulfino-L-alanine => 3-Sulfinylpyruvate. 3-Sulfino-L-alanine + 2-Oxoglutarate <=> 3-Sulfinylpyruvate + L-Glutamate (R02619, EC 2.6.1.1). Catalysed by aspartate aminotransferase: Thena_1045.
- L-Cysteine <=> Mercaptopyruvate. L-Cysteine + 2-Oxoglutarate <=> Mercaptopyruvate + Glutamate (R00896, EC 2.6.1.1). Catalysed by aspartate aminotransferase: Thena_1045.
- L-Cysteate <=> 3-Sulfopyruvate. L-Cysteate + 2-Oxoglutarate <=> 3-Sulfopyruvate + L-Glutamate (R02433, EC 2.6.1.1). Catalysed by aspartate aminotransferase: Thena_1045.
- L-Serine => Dehydroalanine. L-Serine <=> Dehydroalanine + H2O (R00590, EC 4.3.1.17). Catalysed by L-serine dehydratase: Thena_1271, Thena_1272.
- 3-Phosphonooxypyruvate <=> 3-Phospho-D-glycerate. 3-Phospho-D-glycerate + NAD+ <=> 3-Phosphonooxypyruvate + NADH + H+ (R01513, EC 1.1.1.95). Catalysed by D-3-phosphoglycerate dehydrogenase / 2-oxoglutarate reductase: Thena_0536.
- O-Phospho-L-serine => L-Cysteine. O-Phospho-L-serine + Hydrogen sulfide <=> L-Cysteine + Orthophosphate (R07274, EC 2.5.1.47). Catalysed by cysteine synthase: Thena_1420.

Modules complete in this genome:
- Cysteine biosynthesis, serine => cysteine (M00021)
